# Streptomycin biosynthesis - Antiquaquibacter oligotrophicus
KEGG pathway aog00521
Organism: Antiquaquibacter oligotrophicus (Prokaryotes > Bacteria > Actinomycetota > Antiquaquibacter)
Derived from the reference map by orthology, which does not show that the pathway is active here.
Class: Metabolism > Biosynthesis of other secondary metabolites

[dTDP-L-Rha biosynthesis, Glc-1P => dTDP-L-Rha (module M00793, partly present)]
1. D-Glucose 1-phosphate => dTDP-glucose. dTTP + D-Glucose 1-phosphate <=> Diphosphate + dTDP-glucose (R02328, EC 2.7.7.24). Catalysed by glucose-1-phosphate thymidylyltransferase: rfbA (LH407_10570).
2. dTDP-glucose => dTDP-4-oxo-6-deoxy-D-glucose. dTDP-glucose <=> dTDP-4-oxo-6-deoxy-D-glucose + H2O (R06513, EC 4.2.1.46). Catalysed by dTDP-glucose 4,6-dehydratase: rfbB (LH407_10550).
3. dTDP-4-oxo-6-deoxy-D-glucose <=> dTDP-4-dehydro-beta-L-rhamnose (R06514, EC 5.1.3.13). Catalysed by dTDP-4-dehydrorhamnose 3,5-epimerase: LH407_10565.
4. dTDP-4-dehydro-beta-L-rhamnose => dTDP-L-rhamnose. Reaction R02777. No gene is listed for this step.

[Further reactions]
  D-Glucose 1-phosphate <=> D-Glucose 6-phosphate (R08639, EC 5.4.2.2). Catalysed by phosphoglucomutase: pgm (LH407_08225).
  D-Glucose 6-phosphate <=> 1D-myo-Inositol 3-phosphate (R07324, EC 5.5.1.4). Catalysed by myo-inositol-1-phosphate synthase: LH407_01920.
  1D-myo-Inositol 3-phosphate => myo-Inositol. 1D-myo-Inositol 3-phosphate + H2O <=> myo-Inositol + Orthophosphate (R01187, EC 3.1.3.25). Catalysed by myo-inositol-1(or 4)-monophosphatase: LH407_09205.
  D-Glucose => D-Glucose 6-phosphate. ATP + D-Glucose <=> ADP + D-Glucose 6-phosphate (R00299, EC 2.7.1.2). Catalysed by glucokinase: LH407_01060, LH407_02045.
